Gut microbiome atlas model msp_0420: Histidine metabolism
Organism: unclassified Ruminococcus (metagenomic species pangenome msp_0420)
10 reactions.
The model file names no subsystems; reactions are grouped by the subsystem or pathway that their identifiers have in BiGG, VMH, KEGG or MetaCyc, so a group may be only a fragment of its pathway.

- ATP + PRPP → PPi + Phosphoribosyl-ATP in the cytosol. 1-(5-Phospho-D-ribosyl)-ATP:pyrophosphate phosphoribosyl-transferase (EC 2.4.2.17), no gene assigned.
- H2O + Phosphoribosyl-ATP → PPi + Phosphoribosyl-AMP in the cytosol. Phosphoribosyl-ATP pyrophosphohydrolase (EC 3.6.1.31), no gene assigned.
- H2O + Phosphoribosyl-AMP ⇌ phosphoribosylformiminoaicar-phosphate in the cytosol. 1-(5-phospho-D-ribosyl)-AMP 1,6-hydrolase (EC 3.5.4.19), no gene assigned.
- phosphoribosylformiminoaicar-phosphate ⇌ phosphoribulosylformimino-AICAR-phosphate in the cytosol. N-(5'-Phospho-D-ribosylformimino)-5-amino-1- (EC 5.3.1.16), no gene assigned.
- L-Glutamine + phosphoribulosylformimino-AICAR-phosphate → L-Glutamate + H+ + D-erythro-imidazol-glycerol-phosphate + AICAR in the cytosol. Imidazole-glycerol-3-phosphate synthase (EC 2.4.2.-, 4.1.3.-, 4.3.2.10), no gene assigned.
- L-Glutamate + 5-Formiminotetrahydrofolate ⇌ Tetrahydrofolate + N-Formimino-L-glutamate in the cytosol. 5-Formiminotetrahydrofolate:L-glutamate N-formiminotransferase (EC 2.1.2.5), no gene assigned.
- 2-Oxoglutarate + L-histidinol-phosphate ⇌ L-Glutamate + imidazole acetol-phosphate in the cytosol. 5-Amino-2-oxopentanoate:2-oxoglutarate aminotransferase (EC 2.6.1.9), no gene assigned.
- D-erythro-imidazol-glycerol-phosphate → H2O + imidazole acetol-phosphate in the cytosol. D-erythro-1-(Imidazol-4-yl)glycerol 3-phosphate hydro-lyase (EC 4.2.1.19), no gene assigned.
- H2O + 4-Imidazolone-5-propanoate → N-Formimino-L-glutamate in the cytosol. 4-imidazolone-5-propanoate amidohydrolase (EC 3.5.2.7), no gene assigned.
- H2O + L-histidinol-phosphate → Phosphate + H+ + L-Histidinol in the cytosol. L-Histidinol-phosphate phosphohydrolase (EC 3.1.3.15), no gene assigned.